MapMan bin: Protein homeostasis > ubiquitin-proteasome system > N-degron pathways > Pro/N-degron pathway > GID ubiquitination complex > N-recognin component GID4/GID10
Species: Utricularia gibba
Database: MapMan bin assignment (PLAZA 5.0)
Identifier: 19.2.1.3.1.4
Parent bin: Protein homeostasis > ubiquitin-proteasome system > N-degron pathways > Pro/N-degron pathway > GID ubiquitination complex

Genes assigned to this bin (1):
- unitig_21.g21010
